Clusters of the STRING functional association network
Organism: Bacillus subtilis subsp. subtilis str. 168
Each line gives the genes, then the name.

xkdW, xkdX, xepA, xhlA, xhlB, xlyA -> Mixed, incl. Holin, and XkdW protein
xkdB, xkdC, xkdD, xtrA, yqaE -> Mixed, incl. IstB-like ATP-binding protein, and Phage-like element PBSX protein XtrA
yqxJ, yqxI, cwlA, yqxH, yqxG, yqcE, yqcD, yqcC, yqcB, yqcA, yqbT, yqbS, yqbR, yqbQ, yqbP, yqbO -> Mostly uncharacterized, incl. YhaI-like superfamily, and Baseplate J-like protein
yqcE, yqcD, yqcC, yqcB, yqcA, yqbT, yqbS, yqbR, yqbQ, yqbP, yqbO -> Mostly uncharacterized, incl. Baseplate J-like protein, and Bacteriophage Mu-like, Gp48
yqcA, yqbT, yqbS, yqbQ, yqbP -> Mixed, incl. Baseplate J-like protein, and Bacteriophage Mu-like, Gp48
ftsH, ctsR, mcsA, mcsB, clpC, ydbP, ydfQ, groES, groEL, ygaF, perR, katA, comK, mecA, clpE, stoA, zosA, ykuU, ykuV, slp, clpQ, clpY, tepA, ylzJ, yneN, sodC, yosR, msrB, msrA, mecB, sodA, dnaJ, dnaK, grpE, hrcA, lonA, clpX, trxA, ysfB, glcD, glcF, tpx, yusE, yusI, mrgA, bdbC, bdbD, clpP, trxB, ywlE, katX, katE, htpG, ahpC, ahpF -> Mixed, incl. Redox-active center, and Chaperone
ftsH, ctsR, mcsA, mcsB, clpC, groES, groEL, ygaF, perR, katA, comK, mecA, clpE, zosA, ykuU, ykuV, slp, clpQ, clpY, tepA, ylzJ, sodC, msrB, msrA, mecB, sodA, dnaJ, dnaK, grpE, hrcA, lonA, clpX, trxA, ysfB, glcD, glcF, tpx, mrgA, clpP, trxB, ywlE, katX, katE, htpG, ahpC, ahpF -> Mixed, incl. Response to oxidative stress, and Unfolded protein binding
sscB, xkdA, xre, ansR, yqxA, ywcE -> Mixed, incl. Outer endospore membrane, and IrrE N-terminal-like domain
ftsH, ctsR, mcsA, mcsB, clpC, groES, groEL, comK, mecA, clpE, clpQ, clpY, mecB, dnaJ, dnaK, grpE, hrcA, lonA, clpX, clpP, ywlE, htpG -> Mixed, incl. Unfolded protein binding, and Protein catabolic process
ycbP, ycbR, yczK, yqbM, yqbK, yqzN, yqbJ, yqbI, yqbH, yqbG, yqbF, yqbE, yqbD, yqbC, yqbB, yqbA, yqaT, yqaS, yqaR, yqaQ, yqaP -> Mostly uncharacterized, incl. Phage capsid, and Phage portal protein
yqbM, yqbK, yqzN, yqbJ, yqbI, yqbH, yqbF, yqbE, yqbD, yqbC, yqbB, yqbA, yqaT, yqaS, yqaR -> Mostly uncharacterized, incl. Phage capsid, and Phage portal protein
yqbM, yqbK, yqzN, yqbJ, yqbI, yqbH, yqbF, yqbE, yqbD, yqaT -> Mixed, incl. Phage capsid, and XkdH-like superfamily
ftsH, groES, groEL, clpQ, clpY, dnaJ, dnaK, grpE, hrcA, lonA, clpX, htpG -> Unfolded protein binding, and Protein catabolic process
yqbJ, yqbI, yqbH, yqbF, yqbE -> Mixed, incl. Phage capsid, and XkdH-like superfamily
yqbC, yqbB, yqbA, yqaS, yqaR -> Mixed, incl. Phage portal protein, and Putative ATPase subunit of terminase (gpP-like)
groES, groEL, dnaK, grpE, htpG -> Unfolded protein binding
yqaO, yqaN, yqzO, yqaM, yqaL, yqaK, yqaJ, yqaI, yqaH, yqaG, yqdA, yqaF -> Mostly uncharacterized, incl. IstB-like ATP-binding protein, and Phage-like element PBSX protein XtrA
yqaN, yqaM, yqaI, yqaH, yqaG, yqdA, yqaF -> Mixed, incl. IstB-like ATP-binding protein, and Helix-turn-helix XRE-family like proteins
ydcL, immA, immR, sacV, ydzL, ydcO, ydcP, ydcQ, ydcR, ydcS, ydcT, yddA, yddB, yddC, yddD, yddE, yddF, yddG, yddH, yddI, yddJ, yddK, rapI, phrI, yddM -> Mostly uncharacterized, incl. DNA integration, and Cell pole
sacV, ydzL, ydcO, ydcP, ydcQ, ydcR, ydcS, ydcT, yddA, yddB, yddC, yddD, yddE, yddF, yddG, yddH, yddI, yddJ -> Mostly uncharacterized, incl. DNA integration, and Cell pole
ydcP, ydcQ, ydcR, ydcS, ydcT, yddA, yddC, yddD, yddE, yddF, yddG, yddH -> Mostly uncharacterized, incl. Cell pole, and CwlT-like, lysozyme domain
ydcP, ydcQ, ydcR, ydcS, ydcT, yddA -> Mixed, incl. FtsK domain, and DNA replication initiation
yktD, ynaE, ynaF, ynaG, ynzI, ynaI, yobB, yozH, yozI, yobE, yobF, yozW, yozX, yozJ, yozY, yobI, yobJ, yrkL, yrkK, ytzJ -> Mostly uncharacterized, incl. Flavodoxin-like fold, and protein-DNA covalent cross-linking
yobB, yobF, yozW, yozX, yozJ, yozY, yobI, yobJ, yrkL, yrkK, ytzJ -> Mostly uncharacterized, incl. Flavodoxin-like fold, and Coiled coil
yobF, yozW, yozX, yozJ, yobI, yobJ -> Mostly uncharacterized, incl. Coiled coil
ftsH, clpQ, clpY, lonA, clpX -> Proteolysis involved in protein catabolic process
yktD, ynaE, ynaF, ynaG, ynzI, ynaI -> Mostly uncharacterized, incl. S-adenosyl-L-methionine-dependent methyltransferase superfamily
ctsR, mcsA, mcsB, clpC, comK, mecA, clpE, mecB, clpP, ywlE -> Mixed, incl. UVR domain, and Molecular adaptor activity
ctsR, mcsA, mcsB, clpE, clpP -> UVR domain, and Clp protease proteolytic subunit /Translocation-enhancing protein TepA
ygaF, perR, katA, zosA, ykuU, ykuV, slp, sodC, msrB, msrA, sodA, trxA, ysfB, glcD, glcF, tpx, mrgA, trxB, katX, katE, ahpC, ahpF -> Mixed, incl. Response to oxidative stress, and Glycolate dehydrogenase activity
ygaF, perR, zosA, ykuU, ykuV, slp, sodC, msrB, msrA, sodA, trxA, tpx, mrgA, trxB, katE, ahpC, ahpF -> Response to oxidative stress, and Antioxidant
ygaF, perR, zosA, sodC, sodA, trxA, tpx, mrgA, trxB, katE, ahpC, ahpF -> Response to oxidative stress, and Oxidation
sodC, sodA, katE, ahpC, ahpF -> Superoxide dismutase activity, and Redoxin
ykuU, ykuV, slp, msrB, msrA -> Oxidoreductase activity, acting on a sulfur group of donors, disulfide as acceptor, and AhpC/TSA family
katA, ysfB, glcD, glcF, katX -> Glycolate dehydrogenase activity, and Catalase, mono-functional, haem-containing, clades 1 and 3
ydbP, ydfQ, yneN, yosR, yusE, yusI -> Mixed, incl. Thioredoxin, and Redoxin
ycbU, yitW, nifS, iscSB, sufA, yutI, sufB, sufU, sufS, sufD, sufC -> Iron-sulfur cluster assembly, and Aminotransferase class V domain
sufB, sufU, sufS, sufD, sufC -> SUF system FeS cluster assembly, SufBD, and Ferrous iron binding
yfmN, yfmM, yfjO, yhcT, yhfC, yhfK, yhfM, ykyA, yktA, ylaF, ylbG, rsmD, ylbM, ylzH, yloU, yloV, trmFO, yqhY, yqfO, trmK, yrrL, yrzB, yrrK, yrzL, yrrI, yvcD, yviA -> Mixed, incl. RNA methylation, and Alkaline shock protein Asp23
yfjO, yktA, ylbG, rsmD, ylbM, ylzH, yloU, yloV, trmFO, yqhY, yrrL, yrzB, yrrK, yrzL, yrrI, yviA -> Mixed, incl. Alkaline shock protein Asp23, and Methyltransferase small domain
